EMBL GEMs Mesorhizobium australicum B5P: Fatty acid activation
Organism: Mesorhizobium australicum B5P
4 reactions and 8 genes.
The model file names no subsystems; reactions are grouped by the subsystem or pathway that their identifiers have in BiGG, VMH, KEGG or MetaCyc, so a group may be only a fragment of its pathway.

reaction | equation | compartment | EC | gene rule | PMID
Fatty acid  CoA ligase  hexadecanoate | ATP + Coenzyme A + Hexadecanoate (n-C16:0) => AMP + Palmitoyl-CoA (n-C16:0CoA) + Diphosphate | cytosol | 6.2.1.3 | WP_085463293.1 or WP_085463806.1 or WP_085463809.1 or WP_085464297.1 or WP_085466204.1 or WP_085466400.1 or WP_085466438.1 or WP_085466786.1 | -
Fatty acid  CoA ligase  hexadecenoate | ATP + Coenzyme A + Hexadecenoate (n-C16:1) => AMP + Hexadecenoyl-CoA (n-C16:1CoA) + Diphosphate | cytosol | - | WP_085463806.1 or WP_085464297.1 or WP_085466786.1 | -
Fatty acid  CoA ligase  octadecanoate | ATP + Coenzyme A + Octadecanoate (n-C18:0) => AMP + Diphosphate + Stearoyl-CoA (n-C18:0CoA) | cytosol | 6.2.1.3 | WP_085463809.1 | -
Fatty acid  CoA ligase  octadecenoate | ATP + Coenzyme A + Octadecenoate (n-C18:1) => AMP + Octadecenoyl-CoA (n-C18:1CoA) + Diphosphate | cytosol | - | WP_085463806.1 or WP_085464297.1 or WP_085466786.1 | -